Organism: Cucumis sativus L.
Source: MapMan bin assignment (PLAZA 5.0)

Catalytic component POLA1 (1):
CsaV3_2G016500

Fork tethering component POLA2 (1):
CsaV3_1G006150

Primase component POLA3 (1):
CsaV3_6G008170

Primase component POLA4 (1):
CsaV3_5G039570

MapMan bin: Cell cycle organisation > DNA replication > elongation > DNA polymerase alpha complex
Identifier: 13.2.3.1
Parent bin: Cell cycle organisation > DNA replication > elongation
Child terms with annotated genes: Cell cycle organisation > DNA replication > elongation > DNA polymerase alpha complex > catalytic component POLA1 (1); Cell cycle organisation > DNA replication > elongation > DNA polymerase alpha complex > replication fork tethering component POLA2 (1); Cell cycle organisation > DNA replication > elongation > DNA polymerase alpha complex > primase component POLA3 (1); Cell cycle organisation > DNA replication > elongation > DNA polymerase alpha complex > primase component POLA4 (1)
